Vesicle trafficking > post-Golgi trafficking > vesicle tethering > TRAPP-III-complex-specific components > component TRAPPC8/TRS85
Lonicera japonica, MapMan bin assignment (PLAZA 5.0)

Identifier: 22.3.4.7.1
Parent bin: Vesicle trafficking > post-Golgi trafficking > vesicle tethering > TRAPP-III-complex-specific components

Genes assigned to this bin (2):
- Lj1A1055T62
- Lj1C1055T8
